Tetrahydrofolate biosynthesis in Roseibium aggregatum

Class: Cofactor biosynthesis. Proteins placed by automatic annotation (unreviewed entries).

Sub-pathway: 7,8-dihydrofolate from 2-amino-4-hydroxy-6-hydroxymethyl-7,8-dihydropteridine diphosphate and 4-aminobenzoate
Step 1 of 2: dihydropteroate synthase (EC 2.5.1.15). Genes: folP_1 (LAL4801_04550, A0A0M6Y8P7)
  (7,8-dihydropterin-6-yl)methyl diphosphate + 4-aminobenzoate = 7,8-dihydropteroate + diphosphate [RHEA:19949]
Step 2 of 2: tetrahydrofolate synthase (EC 6.3.2.17). Genes: fgs (LAL4801_04940, A0A0M6YBV4)
  (6S)-5,6,7,8-tetrahydrofolyl-(gamma-L-Glu)(n) + L-glutamate + ATP = (6S)-5,6,7,8-tetrahydrofolyl-(gamma-L-Glu)(n+1) + ADP + phosphate + H(+) [RHEA:10580]

Sub-pathway: 5,6,7,8-tetrahydrofolate from 7,8-dihydrofolate
Step 1 of 1: dihydrofolate reductase (EC 1.5.1.3). Genes: dhfrIII (LAL4801_01767, A0A0M6Y3F1)
  (6S)-5,6,7,8-tetrahydrofolate + NADP(+) = 7,8-dihydrofolate + NADPH + H(+) [RHEA:15009]

Not placed at a step:
Other members. Genes: folK (LAL4801_04549, A0A0M6Y981)
